Protein homeostasis > protein storage > seed storage protein activities
Oryza sativa Japonica Group, MapMan bin assignment (MapMan store resource 541)

Identifier: 19.5.1
Parent bin: Protein homeostasis > protein storage
Child terms with annotated genes: Protein homeostasis > protein storage > seed storage protein activities > 2S albumin seed storage protein (SESA) (5); Protein homeostasis > protein storage > seed storage protein activities > 2S globulin (3); Protein homeostasis > protein storage > seed storage protein activities > 11S globulin family (15); Protein homeostasis > protein storage > seed storage protein activities > 7S globulin family (3)

Protein homeostasis > protein storage > seed storage protein activities > 2S albumin seed storage protein (SESA) (5):
LOC4339221, LOC4342720, LOC4342729, LOC4342730, LOC_Os07g12090

Protein homeostasis > protein storage > seed storage protein activities > 2S globulin (3):
LOC4348631, LOC4348633, LOC4348634

Protein homeostasis > protein storage > seed storage protein activities > 11S globulin family (15):
LOC4328968, LOC4344574, LOC4329275, LOC4333164, LOC4328851, LOC4328881, LOC4328877, LOC4328883, LOC4348563, LOC4328884, LOC4337621, LOC4327027, LOC4328969, LOC4324306, LOC4328876

Protein homeostasis > protein storage > seed storage protein activities > 7S globulin family (3):
LOC4332760, LOC4334398, LOC_Os03g46100
